# Fluorobenzoate degradation - Gemmatirosa kalamazoonensis
KEGG pathway gba00364
Organism: Gemmatirosa kalamazoonensis (Prokaryotes > Bacteria > Gemmatimonadota > Gemmatirosa)
Genes are placed on KEGG's reference pathway by orthology. The organism may not use every step.
Class: Metabolism > Xenobiotics biodegradation and metabolism

## Reactions
- 5-Fluoromuconolactone => 2-Maleylacetate. 5-Fluoromuconolactone + H2O <=> 2-Maleylacetate + Hydrofluoric acid (R08120, EC 3.1.1.45). Catalysed by carboxymethylenebutenolidase: J421_4763.
- 4-Fluoromuconolactone => 2-Maleylacetate. 4-Fluoromuconolactone + H2O <=> 2-Maleylacetate + Hydrofluoric acid (R08121, EC 3.1.1.45). Catalysed by carboxymethylenebutenolidase: J421_4763.
